Pyridoxine 5'-phosphate biosynthesis in Dokdonella koreensis DS-123

Class: Cofactor biosynthesis. Proteins placed by automatic annotation (unreviewed entries).

Sub-pathway: pyridoxine 5'-phosphate from D-erythrose 4-phosphate
Step 3 of 5: phosphoserine transaminase (EC 2.6.1.52). Genes: serC (I596_1702, A0A167GUT7)
  O-phospho-L-serine + 2-oxoglutarate = 3-phosphooxypyruvate + L-glutamate [RHEA:14329]
  4-(phosphooxy)-L-threonine + 2-oxoglutarate = (R)-3-hydroxy-2-oxo-4-phosphooxybutanoate + L-glutamate [RHEA:16573]
Step 4 of 5: 4-hydroxythreonine-4-phosphate dehydrogenase (EC 1.1.1.262). Genes: pdxA (I596_1599, A0A160DV38)
  4-(phosphooxy)-L-threonine + NAD(+) = 3-amino-2-oxopropyl phosphate + CO2 + NADH [RHEA:32275]
Step 5 of 5: pyridoxine 5'-phosphate synthase (EC 2.6.99.2). Genes: pdxJ (I596_3812, A0A167HC32)
  3-amino-2-oxopropyl phosphate + 1-deoxy-D-xylulose 5-phosphate = pyridoxine 5'-phosphate + phosphate + 2 H2O + H(+) [RHEA:15265]
